A KEGG organism pathway
Organism: Erythranthe guttata (spotted monkey flower) (Eukaryotes > Plants > Eudicots > Lopseed family)
Derived from the reference map by orthology, which does not show that the pathway is active here.

[Reactions]
Pelargonidin => Pelargonidin 3-O-glucoside. Pelargonidin + UDP-glucose <=> Pelargonidin 3-O-glucoside + UDP (R06534, EC 2.4.1.115). Catalysed by anthocyanidin 3-O-glucosyltransferase: 105952305.
Cyanidin => Cyanidin 3-O-glucoside. Cyanidin + UDP-glucose <=> Cyanidin 3-O-glucoside + UDP (R06535, EC 2.4.1.115). Catalysed by anthocyanidin 3-O-glucosyltransferase: 105952305.
Delphinidin => Delphinidin 3-O-glucoside. Delphinidin + UDP-glucose <=> Delphinidin 3-O-glucoside + UDP (R06536, EC 2.4.1.115). Catalysed by anthocyanidin 3-O-glucosyltransferase: 105952305.

Name of this pathway: Anthocyanin biosynthesis - Erythranthe guttata (spotted monkey flower)
KEGG pathway egt00942
Class: Metabolism > Biosynthesis of other secondary metabolites
